Fatty Acid Degradation in Mycobacterium alsense DSM 45230
Subsystem of EMBL GEMs Mycobacterium alsense DSM 45230, a genome-scale metabolic model of Mycobacterium alsense DSM 45230. It holds 3 reactions and 11 genes.
The model file names no subsystems; reactions are grouped by the subsystem or pathway that their identifiers have in BiGG, VMH, KEGG or MetaCyc, so a group may be only a fragment of its pathway.

1. Acyl-CoA dehydrogenase (butanoyl-CoA), EC 1.3.99.2
   Crotonoyl-CoA + H+ + NADH => Butanoyl-CoA + NAD+  (cytosol)
   Genes: WP_067319453.1 or WP_083137047.1 or WP_083137499.1 or WP_083138865.1 or WP_083139383.1

2. Acyl-CoA dehydrogenase (hexanoyl-CoA), EC 1.3.1.44
   H+ + Trans-Hex-2-enoyl-CoA + NADH => Hexanoyl-CoA (n-C6:0CoA) + NAD+  (cytosol)
   Genes: WP_083137047.1 or WP_083138865.1 or WP_083139383.1

3. Fatty acid  CoA ligase  tetradecanoate
   ATP + CoA + Tetradecanoate (n-C14:0) => AMP + Diphosphate + Tetradecanoyl-CoA (n-C14:0CoA)  (cytosol)
   Genes: WP_083136231.1 or WP_083136855.1 or WP_083137127.1 or WP_083137180.1 or WP_083140506.1 or WP_083141102.1

Genes: WP_067319453.1, WP_083137047.1, WP_083137499.1, WP_083138865.1, WP_083139383.1, WP_083136231.1, WP_083136855.1, WP_083137127.1, WP_083137180.1, WP_083140506.1, WP_083141102.1